Prephenate biosynthesis in Pseudoalteromonas porphyrae

Class: Metabolic intermediate biosynthesis. Proteins placed by automatic annotation (unreviewed entries).

Sub-pathway: prephenate from chorismate
Step 1 of 1: chorismate mutase (EC 5.4.99.5); prephenate dehydratase (EC 4.2.1.51). Genes: ADS77_14185 (A0A0N1ERV3)
  chorismate = prephenate [RHEA:13897]
  prephenate + H(+) = 3-phenylpyruvate + CO2 + H2O [RHEA:21648]

Not placed at a step:
Other members. Genes: tyrA (ADS77_05605, A0A0N0M123)
